Regulon: augustus_masked-scaffold00362-abinit-gene-0.10 targets (part 12 of 21)
Species: Castanea mollissima
Database: PlantRegMap

Genes with the motif in their promoter, continued:
maker-scaffold00504-augustus-gene-0.20, maker-scaffold00506-snap-gene-0.29, maker-scaffold00507-augustus-gene-0.42, maker-scaffold00508-augustus-gene-0.34, maker-scaffold00509-snap-gene-0.35, maker-scaffold00510-snap-gene-1.26, maker-scaffold00511-augustus-gene-0.37, maker-scaffold00511-augustus-gene-0.41, maker-scaffold00511-snap-gene-0.45, maker-scaffold00511-snap-gene-1.11, maker-scaffold00513-augustus-gene-1.16, maker-scaffold00513-augustus-gene-1.17, maker-scaffold00514-augustus-gene-0.31, maker-scaffold00514-augustus-gene-1.12, maker-scaffold00514-snap-gene-0.38, maker-scaffold00514-snap-gene-0.40, maker-scaffold00516-augustus-gene-0.32, maker-scaffold00517-snap-gene-0.37, maker-scaffold00518-snap-gene-0.33, maker-scaffold00519-augustus-gene-1.12, maker-scaffold00519-snap-gene-1.14, maker-scaffold00520-augustus-gene-0.39, maker-scaffold00522-augustus-gene-0.31, maker-scaffold00522-augustus-gene-1.11, maker-scaffold00522-snap-gene-0.42,
maker-scaffold00522-snap-gene-0.44, maker-scaffold00523-augustus-gene-0.25, maker-scaffold00523-augustus-gene-0.26, maker-scaffold00523-snap-gene-0.33, maker-scaffold00524-augustus-gene-0.42, maker-scaffold00525-augustus-gene-0.36, maker-scaffold00525-snap-gene-0.37, maker-scaffold00525-snap-gene-0.38, maker-scaffold00526-augustus-gene-1.4, maker-scaffold00526-snap-gene-0.43, maker-scaffold00529-augustus-gene-0.24, maker-scaffold00529-snap-gene-0.28, maker-scaffold00530-augustus-gene-0.31, maker-scaffold00530-snap-gene-1.12, maker-scaffold00531-augustus-gene-0.36, maker-scaffold00531-augustus-gene-0.39, maker-scaffold00532-snap-gene-0.33, maker-scaffold00534-augustus-gene-0.33, maker-scaffold00536-snap-gene-0.48, maker-scaffold00536-snap-gene-0.51, maker-scaffold00536-snap-gene-1.12, maker-scaffold00537-augustus-gene-0.29, maker-scaffold00540-snap-gene-0.40, maker-scaffold00542-augustus-gene-1.9, maker-scaffold00543-augustus-gene-0.29,
maker-scaffold00543-augustus-gene-0.30, maker-scaffold00544-augustus-gene-1.7, maker-scaffold00545-snap-gene-0.17, maker-scaffold00547-snap-gene-0.28, maker-scaffold00548-augustus-gene-0.36, maker-scaffold00548-snap-gene-1.15, maker-scaffold00549-augustus-gene-0.31, maker-scaffold00549-augustus-gene-0.34, maker-scaffold00549-augustus-gene-0.35, maker-scaffold00550-snap-gene-0.38, maker-scaffold00550-snap-gene-1.7, maker-scaffold00551-augustus-gene-0.41, maker-scaffold00552-snap-gene-0.34, maker-scaffold00553-snap-gene-0.45, maker-scaffold00553-snap-gene-0.49, maker-scaffold00554-augustus-gene-0.39, maker-scaffold00555-augustus-gene-0.37, maker-scaffold00555-snap-gene-0.39, maker-scaffold00556-augustus-gene-0.32, maker-scaffold00556-augustus-gene-1.6, maker-scaffold00556-snap-gene-0.34, maker-scaffold00557-augustus-gene-0.20, maker-scaffold00557-snap-gene-1.15, maker-scaffold00559-snap-gene-0.26, maker-scaffold00560-snap-gene-0.40,
maker-scaffold00561-snap-gene-0.56, maker-scaffold00561-snap-gene-0.57, maker-scaffold00562-augustus-gene-1.3, maker-scaffold00562-snap-gene-0.31, maker-scaffold00563-augustus-gene-0.17, maker-scaffold00563-augustus-gene-1.10, maker-scaffold00569-augustus-gene-0.29, maker-scaffold00569-augustus-gene-1.13, maker-scaffold00569-augustus-gene-1.14, maker-scaffold00570-snap-gene-0.29, maker-scaffold00570-snap-gene-1.11, maker-scaffold00571-augustus-gene-0.33, maker-scaffold00572-augustus-gene-0.31, maker-scaffold00572-snap-gene-0.36, maker-scaffold00573-augustus-gene-0.34, maker-scaffold00573-augustus-gene-1.8, maker-scaffold00573-augustus-gene-1.9, maker-scaffold00573-snap-gene-0.35, maker-scaffold00573-snap-gene-0.39, maker-scaffold00574-augustus-gene-0.29, maker-scaffold00574-snap-gene-0.37, maker-scaffold00575-augustus-gene-0.28, maker-scaffold00575-snap-gene-0.29, maker-scaffold00577-augustus-gene-0.40, maker-scaffold00580-snap-gene-0.32,
maker-scaffold00580-snap-gene-0.33, maker-scaffold00581-augustus-gene-0.25, maker-scaffold00581-snap-gene-1.18, maker-scaffold00582-augustus-gene-0.65, maker-scaffold00583-augustus-gene-0.30, maker-scaffold00583-augustus-gene-0.31, maker-scaffold00586-augustus-gene-0.43, maker-scaffold00586-augustus-gene-0.47, maker-scaffold00589-augustus-gene-0.56, maker-scaffold00589-augustus-gene-0.58, maker-scaffold00589-snap-gene-0.59, maker-scaffold00591-augustus-gene-0.48, maker-scaffold00591-snap-gene-0.54, maker-scaffold00591-snap-gene-0.55, maker-scaffold00591-snap-gene-0.60, maker-scaffold00592-snap-gene-0.53, maker-scaffold00592-snap-gene-0.55, maker-scaffold00594-augustus-gene-0.40, maker-scaffold00594-augustus-gene-0.43, maker-scaffold00595-augustus-gene-0.24, maker-scaffold00595-augustus-gene-0.25, maker-scaffold00595-augustus-gene-1.11, maker-scaffold00598-augustus-gene-0.50, maker-scaffold00601-augustus-gene-0.22, maker-scaffold00601-augustus-gene-0.24,
maker-scaffold00601-snap-gene-0.27, maker-scaffold00602-augustus-gene-0.54, maker-scaffold00602-augustus-gene-0.55, maker-scaffold00604-augustus-gene-0.39, maker-scaffold00604-augustus-gene-0.41, maker-scaffold00604-augustus-gene-0.43, maker-scaffold00605-snap-gene-0.38, maker-scaffold00606-augustus-gene-0.47, maker-scaffold00608-augustus-gene-0.31, maker-scaffold00609-augustus-gene-0.33, maker-scaffold00609-snap-gene-0.35, maker-scaffold00610-snap-gene-0.40, maker-scaffold00612-augustus-gene-0.40, maker-scaffold00612-augustus-gene-0.41, maker-scaffold00613-augustus-gene-0.24, maker-scaffold00613-augustus-gene-1.3, maker-scaffold00615-augustus-gene-0.46, maker-scaffold00615-augustus-gene-0.48, maker-scaffold00618-augustus-gene-0.44, maker-scaffold00618-snap-gene-0.47, maker-scaffold00619-augustus-gene-0.20, maker-scaffold00620-snap-gene-0.46, maker-scaffold00621-snap-gene-0.41, maker-scaffold00621-snap-gene-0.43, maker-scaffold00622-snap-gene-0.55,
maker-scaffold00623-augustus-gene-0.35, maker-scaffold00626-augustus-gene-0.43, maker-scaffold00630-augustus-gene-0.26, maker-scaffold00630-snap-gene-0.29, maker-scaffold00630-snap-gene-0.33, maker-scaffold00633-augustus-gene-0.42, maker-scaffold00633-snap-gene-0.48, maker-scaffold00634-augustus-gene-0.44, maker-scaffold00635-augustus-gene-0.17, maker-scaffold00636-augustus-gene-0.33, maker-scaffold00637-augustus-gene-0.44, maker-scaffold00637-snap-gene-0.51, maker-scaffold00638-snap-gene-0.29, maker-scaffold00639-augustus-gene-0.43, maker-scaffold00639-augustus-gene-0.45, maker-scaffold00641-augustus-gene-0.31, maker-scaffold00641-snap-gene-0.37, maker-scaffold00642-augustus-gene-0.51, maker-scaffold00642-augustus-gene-0.52, maker-scaffold00643-augustus-gene-0.33, maker-scaffold00644-snap-gene-0.57, maker-scaffold00644-snap-gene-0.58, maker-scaffold00645-augustus-gene-0.38, maker-scaffold00645-augustus-gene-0.40, maker-scaffold00650-augustus-gene-0.34,
maker-scaffold00651-snap-gene-0.49, maker-scaffold00652-augustus-gene-0.34, maker-scaffold00652-augustus-gene-0.35, maker-scaffold00652-augustus-gene-0.36, maker-scaffold00653-augustus-gene-0.44, maker-scaffold00654-augustus-gene-0.42, maker-scaffold00654-snap-gene-0.48, maker-scaffold00655-snap-gene-0.57, maker-scaffold00655-snap-gene-0.59, maker-scaffold00656-augustus-gene-0.49, maker-scaffold00657-snap-gene-0.35, maker-scaffold00657-snap-gene-0.38, maker-scaffold00657-snap-gene-0.39, maker-scaffold00658-augustus-gene-0.41, maker-scaffold00658-augustus-gene-0.44, maker-scaffold00659-augustus-gene-0.29, maker-scaffold00660-snap-gene-0.24, maker-scaffold00661-augustus-gene-0.33, maker-scaffold00661-augustus-gene-0.34, maker-scaffold00661-augustus-gene-0.36, maker-scaffold00661-snap-gene-0.41, maker-scaffold00662-snap-gene-0.38, maker-scaffold00662-snap-gene-0.39, maker-scaffold00664-augustus-gene-0.30, maker-scaffold00665-augustus-gene-0.33,
maker-scaffold00666-augustus-gene-0.44, maker-scaffold00666-snap-gene-0.48, maker-scaffold00668-snap-gene-0.45, maker-scaffold00668-snap-gene-0.46, maker-scaffold00671-augustus-gene-0.32, maker-scaffold00671-augustus-gene-0.34, maker-scaffold00671-snap-gene-0.41, maker-scaffold00671-snap-gene-0.46, maker-scaffold00672-augustus-gene-0.31, maker-scaffold00672-augustus-gene-0.33, maker-scaffold00672-snap-gene-0.37, maker-scaffold00673-snap-gene-0.33, maker-scaffold00673-snap-gene-0.34, maker-scaffold00674-augustus-gene-0.37, maker-scaffold00674-snap-gene-0.44, maker-scaffold00676-augustus-gene-0.34, maker-scaffold00676-augustus-gene-0.35, maker-scaffold00677-augustus-gene-0.33, maker-scaffold00678-augustus-gene-0.21, maker-scaffold00678-snap-gene-0.24, maker-scaffold00679-augustus-gene-0.39, maker-scaffold00679-augustus-gene-0.41, maker-scaffold00679-augustus-gene-0.44, maker-scaffold00679-augustus-gene-0.45, maker-scaffold00679-snap-gene-0.50,
maker-scaffold00681-snap-gene-0.20, maker-scaffold00681-snap-gene-0.21, maker-scaffold00682-augustus-gene-0.35, maker-scaffold00682-augustus-gene-0.36, maker-scaffold00682-snap-gene-0.40, maker-scaffold00683-snap-gene-0.41, maker-scaffold00685-augustus-gene-0.35, maker-scaffold00685-snap-gene-0.44, maker-scaffold00685-snap-gene-0.45, maker-scaffold00686-augustus-gene-0.42, maker-scaffold00687-augustus-gene-0.35, maker-scaffold00688-augustus-gene-0.37, maker-scaffold00688-snap-gene-0.38, maker-scaffold00688-snap-gene-0.40, maker-scaffold00690-augustus-gene-0.46, maker-scaffold00690-snap-gene-0.49, maker-scaffold00692-snap-gene-0.31, maker-scaffold00694-augustus-gene-0.56, maker-scaffold00694-snap-gene-0.73, maker-scaffold00695-augustus-gene-0.32, maker-scaffold00695-snap-gene-0.42, maker-scaffold00695-snap-gene-0.43, maker-scaffold00696-snap-gene-0.39, maker-scaffold00698-augustus-gene-0.32, maker-scaffold00698-augustus-gene-0.35,
maker-scaffold00699-snap-gene-0.66, maker-scaffold00700-augustus-gene-0.43, maker-scaffold00700-augustus-gene-0.44, maker-scaffold00700-snap-gene-0.45, maker-scaffold00701-snap-gene-0.28, maker-scaffold00702-augustus-gene-0.38, maker-scaffold00702-augustus-gene-0.39, maker-scaffold00702-snap-gene-0.42, maker-scaffold00703-snap-gene-0.42, maker-scaffold00703-snap-gene-0.46, maker-scaffold00704-snap-gene-0.43, maker-scaffold00705-augustus-gene-0.39, maker-scaffold00705-augustus-gene-0.40, maker-scaffold00705-augustus-gene-0.42, maker-scaffold00707-snap-gene-0.42, maker-scaffold00707-snap-gene-0.44, maker-scaffold00708-snap-gene-0.46, maker-scaffold00709-augustus-gene-0.37, maker-scaffold00710-augustus-gene-0.45, maker-scaffold00710-snap-gene-0.48, maker-scaffold00712-snap-gene-0.43, maker-scaffold00712-snap-gene-0.47, maker-scaffold00714-snap-gene-0.40, maker-scaffold00717-augustus-gene-0.38, maker-scaffold00718-augustus-gene-0.45,
maker-scaffold00721-snap-gene-0.26, maker-scaffold00723-augustus-gene-0.43, maker-scaffold00724-augustus-gene-0.41, maker-scaffold00724-snap-gene-0.49, maker-scaffold00726-augustus-gene-0.25, maker-scaffold00726-snap-gene-0.29, maker-scaffold00726-snap-gene-0.30, maker-scaffold00727-augustus-gene-0.41, maker-scaffold00727-snap-gene-0.47, maker-scaffold00727-snap-gene-0.48, maker-scaffold00728-augustus-gene-0.29, maker-scaffold00728-augustus-gene-0.32, maker-scaffold00728-augustus-gene-0.33, maker-scaffold00728-snap-gene-0.38, maker-scaffold00731-snap-gene-0.27, maker-scaffold00732-augustus-gene-0.46, maker-scaffold00732-snap-gene-0.52, maker-scaffold00733-snap-gene-0.51, maker-scaffold00733-snap-gene-0.55, maker-scaffold00734-augustus-gene-0.28, maker-scaffold00736-snap-gene-0.34, maker-scaffold00736-snap-gene-0.35, maker-scaffold00737-augustus-gene-0.36, maker-scaffold00737-snap-gene-0.40, maker-scaffold00738-augustus-gene-0.29,
maker-scaffold00738-snap-gene-0.33, maker-scaffold00739-augustus-gene-0.46, maker-scaffold00741-augustus-gene-0.34, maker-scaffold00741-augustus-gene-0.35, maker-scaffold00742-augustus-gene-0.50, maker-scaffold00744-augustus-gene-0.57, maker-scaffold00745-augustus-gene-0.38, maker-scaffold00745-snap-gene-0.42, maker-scaffold00747-snap-gene-0.49, maker-scaffold00747-snap-gene-0.50, maker-scaffold00747-snap-gene-0.55, maker-scaffold00749-snap-gene-0.31, maker-scaffold00749-snap-gene-0.32, maker-scaffold00750-augustus-gene-0.22, maker-scaffold00750-augustus-gene-0.23, maker-scaffold00751-augustus-gene-0.30, maker-scaffold00752-snap-gene-0.37, maker-scaffold00753-augustus-gene-0.42, maker-scaffold00754-snap-gene-0.37, maker-scaffold00758-snap-gene-0.40, maker-scaffold00759-snap-gene-0.63, maker-scaffold00760-snap-gene-0.43, maker-scaffold00760-snap-gene-0.46, maker-scaffold00762-augustus-gene-0.37, maker-scaffold00763-augustus-gene-0.26,
maker-scaffold00765-snap-gene-0.28, maker-scaffold00765-snap-gene-0.29, maker-scaffold00766-augustus-gene-0.35, maker-scaffold00767-snap-gene-0.29, maker-scaffold00767-snap-gene-0.32, maker-scaffold00768-augustus-gene-0.39, maker-scaffold00768-snap-gene-0.40, maker-scaffold00769-snap-gene-0.43, maker-scaffold00770-augustus-gene-0.40, maker-scaffold00770-augustus-gene-0.42, maker-scaffold00771-snap-gene-0.35, maker-scaffold00772-augustus-gene-0.58, maker-scaffold00773-snap-gene-0.34, maker-scaffold00774-augustus-gene-0.47, maker-scaffold00774-augustus-gene-0.49, maker-scaffold00775-augustus-gene-0.34, maker-scaffold00776-augustus-gene-0.35, maker-scaffold00779-augustus-gene-0.30, maker-scaffold00779-augustus-gene-0.31, maker-scaffold00779-augustus-gene-0.32, maker-scaffold00780-augustus-gene-0.42, maker-scaffold00780-snap-gene-0.47, maker-scaffold00784-augustus-gene-0.32, maker-scaffold00789-snap-gene-0.44, maker-scaffold00790-augustus-gene-0.39,
maker-scaffold00790-augustus-gene-0.41, maker-scaffold00791-snap-gene-0.37, maker-scaffold00791-snap-gene-0.38, maker-scaffold00792-augustus-gene-0.30, maker-scaffold00793-augustus-gene-0.25, maker-scaffold00794-snap-gene-0.41, maker-scaffold00796-snap-gene-0.49, maker-scaffold00796-snap-gene-0.50, maker-scaffold00797-augustus-gene-0.23, maker-scaffold00797-augustus-gene-0.25, maker-scaffold00798-augustus-gene-0.46, maker-scaffold00802-snap-gene-0.44, maker-scaffold00805-augustus-gene-0.56, maker-scaffold00805-snap-gene-0.63, maker-scaffold00806-snap-gene-0.54, maker-scaffold00806-snap-gene-0.58, maker-scaffold00807-augustus-gene-0.24, maker-scaffold00807-snap-gene-0.30, maker-scaffold00809-snap-gene-0.46, maker-scaffold00811-snap-gene-0.43, maker-scaffold00814-augustus-gene-0.28, maker-scaffold00814-snap-gene-0.36, maker-scaffold00814-snap-gene-0.39, maker-scaffold00816-augustus-gene-0.43, maker-scaffold00816-augustus-gene-0.44,
maker-scaffold00816-snap-gene-0.47, maker-scaffold00818-augustus-gene-0.53, maker-scaffold00818-augustus-gene-0.55, maker-scaffold00818-snap-gene-0.59, maker-scaffold00819-augustus-gene-0.44, maker-scaffold00819-augustus-gene-0.46, maker-scaffold00819-snap-gene-0.48, maker-scaffold00820-snap-gene-0.47, maker-scaffold00820-snap-gene-0.49, maker-scaffold00822-augustus-gene-0.46, maker-scaffold00822-snap-gene-0.55, maker-scaffold00822-snap-gene-0.57, maker-scaffold00823-snap-gene-0.47, maker-scaffold00824-augustus-gene-0.20, maker-scaffold00826-snap-gene-0.38, maker-scaffold00827-snap-gene-0.45, maker-scaffold00828-snap-gene-0.36, maker-scaffold00830-augustus-gene-0.42, maker-scaffold00830-augustus-gene-0.44, maker-scaffold00832-snap-gene-0.69, maker-scaffold00834-snap-gene-0.40, maker-scaffold00837-augustus-gene-0.50, maker-scaffold00837-snap-gene-0.55, maker-scaffold00838-snap-gene-0.35, maker-scaffold00839-augustus-gene-0.52,
maker-scaffold00840-snap-gene-0.32, maker-scaffold00841-augustus-gene-0.29, maker-scaffold00842-augustus-gene-0.24, maker-scaffold00844-augustus-gene-0.27, maker-scaffold00844-augustus-gene-0.29, maker-scaffold00845-snap-gene-0.37, maker-scaffold00847-augustus-gene-0.37, maker-scaffold00847-snap-gene-0.44, maker-scaffold00847-snap-gene-0.45, maker-scaffold00848-snap-gene-0.40, maker-scaffold00848-snap-gene-0.42, maker-scaffold00849-augustus-gene-0.39, maker-scaffold00851-augustus-gene-0.48, maker-scaffold00852-augustus-gene-0.16, maker-scaffold00854-augustus-gene-0.40, maker-scaffold00854-augustus-gene-0.41, maker-scaffold00856-augustus-gene-0.32, maker-scaffold00857-augustus-gene-0.43, maker-scaffold00857-augustus-gene-0.44, maker-scaffold00858-augustus-gene-0.34, maker-scaffold00858-snap-gene-0.37, maker-scaffold00859-augustus-gene-0.50, maker-scaffold00859-snap-gene-0.56, maker-scaffold00860-augustus-gene-0.36, maker-scaffold00862-snap-gene-0.55,
maker-scaffold00866-augustus-gene-0.35, maker-scaffold00866-augustus-gene-0.39, maker-scaffold00866-augustus-gene-0.42, maker-scaffold00866-snap-gene-0.55, maker-scaffold00867-snap-gene-0.42, maker-scaffold00867-snap-gene-0.43, maker-scaffold00868-snap-gene-0.34, maker-scaffold00870-augustus-gene-0.31, maker-scaffold00871-augustus-gene-0.29, maker-scaffold00871-augustus-gene-0.32, maker-scaffold00871-augustus-gene-0.33, maker-scaffold00871-snap-gene-0.34, maker-scaffold00871-snap-gene-0.36, maker-scaffold00872-augustus-gene-0.32, maker-scaffold00873-snap-gene-0.38, maker-scaffold00874-snap-gene-0.37, maker-scaffold00877-augustus-gene-0.31, maker-scaffold00877-augustus-gene-0.32, maker-scaffold00878-augustus-gene-0.35, maker-scaffold00878-snap-gene-0.38, maker-scaffold00878-snap-gene-0.41, maker-scaffold00882-augustus-gene-0.37, maker-scaffold00883-augustus-gene-0.26, maker-scaffold00884-augustus-gene-0.32, maker-scaffold00886-snap-gene-0.36,
maker-scaffold00887-snap-gene-0.42, maker-scaffold00888-snap-gene-0.56, maker-scaffold00889-augustus-gene-0.29, maker-scaffold00890-augustus-gene-0.32, maker-scaffold00890-snap-gene-0.39, maker-scaffold00892-augustus-gene-0.48, maker-scaffold00894-augustus-gene-0.32, maker-scaffold00894-snap-gene-0.38, maker-scaffold00895-augustus-gene-0.32, maker-scaffold00895-augustus-gene-0.33, maker-scaffold00896-augustus-gene-0.31, maker-scaffold00897-augustus-gene-0.31, maker-scaffold00897-augustus-gene-0.32, maker-scaffold00897-snap-gene-0.33, maker-scaffold00899-augustus-gene-0.37, maker-scaffold00900-augustus-gene-0.39, maker-scaffold00901-augustus-gene-0.34, maker-scaffold00902-augustus-gene-0.49, maker-scaffold00902-snap-gene-0.52, maker-scaffold00904-snap-gene-0.39, maker-scaffold00905-snap-gene-0.52, maker-scaffold00906-snap-gene-0.42, maker-scaffold00906-snap-gene-0.45, maker-scaffold00907-augustus-gene-0.43, maker-scaffold00907-augustus-gene-0.44,
maker-scaffold00909-augustus-gene-0.32, maker-scaffold00911-snap-gene-0.69, maker-scaffold00916-augustus-gene-0.36, maker-scaffold00916-snap-gene-0.38, maker-scaffold00918-augustus-gene-0.38, maker-scaffold00922-snap-gene-0.47, maker-scaffold00923-snap-gene-0.41, maker-scaffold00924-augustus-gene-0.27, maker-scaffold00926-augustus-gene-0.26, maker-scaffold00926-augustus-gene-0.27, maker-scaffold00926-snap-gene-0.30, maker-scaffold00927-augustus-gene-0.51, maker-scaffold00928-augustus-gene-0.33, maker-scaffold00929-augustus-gene-0.44, maker-scaffold00931-snap-gene-0.43, maker-scaffold00933-augustus-gene-0.37, maker-scaffold00933-snap-gene-0.42, maker-scaffold00933-snap-gene-0.44, maker-scaffold00934-augustus-gene-0.30, maker-scaffold00935-augustus-gene-0.29, maker-scaffold00935-snap-gene-0.31, maker-scaffold00936-augustus-gene-0.37, maker-scaffold00936-snap-gene-0.44, maker-scaffold00937-snap-gene-0.34, maker-scaffold00937-snap-gene-0.35,
maker-scaffold00937-snap-gene-0.36, maker-scaffold00938-augustus-gene-0.32, maker-scaffold00938-snap-gene-0.35, maker-scaffold00940-augustus-gene-0.40, maker-scaffold00940-augustus-gene-0.41, maker-scaffold00940-augustus-gene-0.43, maker-scaffold00940-snap-gene-0.47, maker-scaffold00941-augustus-gene-0.29, maker-scaffold00944-augustus-gene-0.26, maker-scaffold00945-augustus-gene-0.36, maker-scaffold00945-snap-gene-0.40, maker-scaffold00945-snap-gene-0.43, maker-scaffold00946-snap-gene-0.49, maker-scaffold00947-snap-gene-0.37, maker-scaffold00950-augustus-gene-0.28, maker-scaffold00950-snap-gene-0.33, maker-scaffold00951-augustus-gene-0.34, maker-scaffold00952-augustus-gene-0.49, maker-scaffold00957-augustus-gene-0.45, maker-scaffold00958-augustus-gene-0.28, maker-scaffold00960-snap-gene-0.41, maker-scaffold00960-snap-gene-0.43, maker-scaffold00960-snap-gene-0.44, maker-scaffold00961-snap-gene-0.27, maker-scaffold00962-snap-gene-0.41,
maker-scaffold00962-snap-gene-0.44, maker-scaffold00964-augustus-gene-0.36, maker-scaffold00968-augustus-gene-0.29, maker-scaffold00970-augustus-gene-0.39, maker-scaffold00970-augustus-gene-0.41, maker-scaffold00970-snap-gene-0.46, maker-scaffold00972-augustus-gene-0.33, maker-scaffold00974-augustus-gene-0.31, maker-scaffold00976-snap-gene-0.56, maker-scaffold00978-augustus-gene-0.43, maker-scaffold00978-snap-gene-0.46, maker-scaffold00978-snap-gene-0.47, maker-scaffold00980-augustus-gene-0.35, maker-scaffold00980-snap-gene-0.41, maker-scaffold00980-snap-gene-0.44, maker-scaffold00981-snap-gene-0.22, maker-scaffold00981-snap-gene-0.23, maker-scaffold00982-augustus-gene-0.40, maker-scaffold00985-augustus-gene-0.40, maker-scaffold00986-snap-gene-0.34, maker-scaffold00987-augustus-gene-0.34, maker-scaffold00987-snap-gene-0.35, maker-scaffold00988-augustus-gene-0.35, maker-scaffold00988-augustus-gene-0.37, maker-scaffold00988-augustus-gene-0.38,
maker-scaffold00988-snap-gene-0.41, maker-scaffold00989-snap-gene-0.26, maker-scaffold00990-augustus-gene-0.21, maker-scaffold00992-augustus-gene-0.45, maker-scaffold00992-snap-gene-0.47, maker-scaffold00993-augustus-gene-0.56, maker-scaffold00993-snap-gene-0.59, maker-scaffold00994-augustus-gene-0.32, maker-scaffold00994-snap-gene-0.35, maker-scaffold00995-augustus-gene-0.36, maker-scaffold00995-snap-gene-0.37, maker-scaffold00996-augustus-gene-0.39, maker-scaffold00996-augustus-gene-0.45, maker-scaffold00998-augustus-gene-0.28, maker-scaffold00999-augustus-gene-0.28, maker-scaffold01001-augustus-gene-0.35, maker-scaffold01001-snap-gene-0.36, maker-scaffold01002-augustus-gene-0.40, maker-scaffold01004-augustus-gene-0.36, maker-scaffold01004-augustus-gene-0.38, maker-scaffold01004-augustus-gene-0.39, maker-scaffold01005-augustus-gene-0.37, maker-scaffold01006-augustus-gene-0.23, maker-scaffold01007-augustus-gene-0.36, maker-scaffold01008-augustus-gene-0.41,
maker-scaffold01009-augustus-gene-0.44, maker-scaffold01010-snap-gene-0.36, maker-scaffold01011-augustus-gene-0.42, maker-scaffold01011-snap-gene-0.44, maker-scaffold01011-snap-gene-0.46, maker-scaffold01012-snap-gene-0.35, maker-scaffold01014-augustus-gene-0.39, maker-scaffold01015-augustus-gene-0.36, maker-scaffold01015-snap-gene-0.37, maker-scaffold01015-snap-gene-0.38, maker-scaffold01018-augustus-gene-0.39, maker-scaffold01019-augustus-gene-0.30, maker-scaffold01019-augustus-gene-0.34, maker-scaffold01019-snap-gene-0.37, maker-scaffold01022-augustus-gene-0.38, maker-scaffold01023-augustus-gene-0.26, maker-scaffold01023-augustus-gene-0.27, maker-scaffold01024-augustus-gene-0.33, maker-scaffold01024-snap-gene-0.36, maker-scaffold01025-augustus-gene-0.33, maker-scaffold01026-augustus-gene-0.30, maker-scaffold01028-augustus-gene-0.49, maker-scaffold01029-snap-gene-0.41, maker-scaffold01033-augustus-gene-0.26, maker-scaffold01033-snap-gene-0.30,
maker-scaffold01034-snap-gene-0.35, maker-scaffold01035-augustus-gene-0.33, maker-scaffold01035-snap-gene-0.37, maker-scaffold01036-snap-gene-0.38, maker-scaffold01037-augustus-gene-0.41, maker-scaffold01039-augustus-gene-0.26, maker-scaffold01039-augustus-gene-0.27, maker-scaffold01039-snap-gene-0.37, maker-scaffold01040-augustus-gene-0.26, maker-scaffold01040-augustus-gene-0.27, maker-scaffold01043-augustus-gene-0.22, maker-scaffold01043-augustus-gene-0.24, maker-scaffold01044-augustus-gene-0.21, maker-scaffold01044-snap-gene-0.24, maker-scaffold01045-augustus-gene-0.31, maker-scaffold01045-augustus-gene-0.32, maker-scaffold01046-snap-gene-0.26, maker-scaffold01047-augustus-gene-0.41, maker-scaffold01047-augustus-gene-0.44, maker-scaffold01047-snap-gene-0.48, maker-scaffold01048-augustus-gene-0.26, maker-scaffold01048-snap-gene-0.32, maker-scaffold01049-augustus-gene-0.35, maker-scaffold01049-augustus-gene-0.36, maker-scaffold01049-augustus-gene-0.41,
maker-scaffold01050-snap-gene-0.29, maker-scaffold01051-snap-gene-0.42, maker-scaffold01054-augustus-gene-0.40, maker-scaffold01056-augustus-gene-0.30, maker-scaffold01056-snap-gene-0.36, maker-scaffold01057-augustus-gene-0.28, maker-scaffold01060-augustus-gene-0.23, maker-scaffold01060-snap-gene-0.26, maker-scaffold01060-snap-gene-0.28, maker-scaffold01061-augustus-gene-0.28, maker-scaffold01061-snap-gene-0.32, maker-scaffold01062-snap-gene-0.41, maker-scaffold01065-augustus-gene-0.42, maker-scaffold01065-augustus-gene-0.43, maker-scaffold01067-augustus-gene-0.41, maker-scaffold01069-snap-gene-0.37, maker-scaffold01069-snap-gene-0.38, maker-scaffold01071-augustus-gene-0.31, maker-scaffold01071-snap-gene-0.33, maker-scaffold01072-augustus-gene-0.26, maker-scaffold01072-augustus-gene-0.27, maker-scaffold01072-augustus-gene-0.28, maker-scaffold01073-augustus-gene-0.29, maker-scaffold01073-snap-gene-0.35, maker-scaffold01074-augustus-gene-0.33,
maker-scaffold01075-augustus-gene-0.44, maker-scaffold01077-augustus-gene-0.31, maker-scaffold01077-snap-gene-0.36, maker-scaffold01081-snap-gene-0.47, maker-scaffold01088-augustus-gene-0.29, maker-scaffold01088-augustus-gene-0.31, maker-scaffold01088-snap-gene-0.34, maker-scaffold01089-augustus-gene-0.38, maker-scaffold01089-snap-gene-0.46, maker-scaffold01090-snap-gene-0.39, maker-scaffold01092-snap-gene-0.45, maker-scaffold01092-snap-gene-0.46, maker-scaffold01093-augustus-gene-0.27, maker-scaffold01094-snap-gene-0.36, maker-scaffold01095-augustus-gene-0.36, maker-scaffold01095-augustus-gene-0.37, maker-scaffold01095-snap-gene-0.43, maker-scaffold01097-augustus-gene-0.37, maker-scaffold01097-snap-gene-0.45, maker-scaffold01098-augustus-gene-0.31, maker-scaffold01098-augustus-gene-0.35, maker-scaffold01099-augustus-gene-0.42, maker-scaffold01099-augustus-gene-0.43, maker-scaffold01099-augustus-gene-0.44, maker-scaffold01100-snap-gene-0.37
